Carbohydrate-active enzymes of one genome, by CAZy family (locus or protein name [GenBank protein]).
Glycoside Hydrolases (GH) in 271 proteins; GlycosylTransferases (GT) in 89 proteins; Polysaccharide Lyases (PL) in 21 proteins; Carbohydrate Esterases (CE) in 22 proteins; Carbohydrate-Binding Modules (CBM) in 44 proteins

GH2
  NXX51_19330 [UVS12035.1]
  NXX51_09575 [UVS14870.1]
  NXX51_05235 [UVS14086.1]
  NXX51_16145 [UVS11458.1]
  NXX51_04660 [UVS13981.1]
  NXX51_06440 [UVS14310.1]
  NXX51_06200 [UVS14267.1]
  NXX51_03545 [UVS13782.1]
  NXX51_18205 [UVS11834.1]
  NXX51_03130 [UVS13709.1]
  NXX51_00240 [UVS15513.1]
  NXX51_07715 [UVS14538.1]
  NXX51_18255 [UVS11844.1]
  NXX51_04665 [UVS13982.1]
  NXX51_05575 [UVS14150.1]
  NXX51_23495 [UVS12769.1]
  NXX51_16160 (fragment) [UVS11461.1]
  NXX51_09880 [UVS14926.1]
  NXX51_09335 [UVS14826.1]
  NXX51_23450 [UVS15493.1]
  NXX51_14165 [UVS11115.1]
  NXX51_04430 [UVS13936.1]
  NXX51_08805 [UVS14730.1]
  NXX51_09310 [UVS14824.1]
  NXX51_13575 [UVS11009.1]
  NXX51_05460 [UVS14129.1]
  NXX51_18210 [UVS11835.1]
GH2+CBM32
  NXX51_08930 [UVS14754.1]
  NXX51_06775 [UVS14371.1]
  NXX51_01195 [UVS13363.1]
GH3
  NXX51_23965 (BglX) [UVS12843.1]
  NXX51_23505 [UVS12771.1]
  NXX51_04555 [UVS13960.1]
  NXX51_05980 [UVS14226.1]
  NXX51_04625 [UVS13974.1]
  NXX51_03280 (BglX) [UVS13735.1]
  NXX51_14325 [UVS11141.1]
  NXX51_06780 [UVS14372.1]
GH13
  NXX51_14195 (PulA) [UVS11121.1]
  NXX51_19240 [UVS12021.1]
  NXX51_19250 [UVS12023.1]
  NXX51_22900 (PulA) [UVS12663.1]
  NXX51_02625 [UVS13614.1]
GH13+CBM58+GH13
  NXX51_02655 [UVS13620.1]
GH16
  NXX51_06935 [UVS14400.1]
  NXX51_01755 [UVS13460.1]
GH16+GH43
  NXX51_02725 [UVS13633.1]
GH18
  NXX51_08550 [UVS14683.1]
  NXX51_14300 [UVS11136.1]
  NXX51_02370 [UVS13566.1]
  NXX51_06930 [UVS14399.1]
  NXX51_17950 [UVS11792.1]
  NXX51_17980 [UVS11796.1]
  NXX51_17930 [UVS11788.1]
  NXX51_20940 [UVS12321.1]
  NXX51_20945 [UVS12322.1]
  NXX51_10725 [UVS15075.1]
  NXX51_05780 [UVS14189.1]
GH20
  NXX51_13840 [UVS11058.1]
  NXX51_16155 [UVS11460.1]
  NXX51_22680 [UVS12626.1]
  NXX51_07945 [UVS14578.1]
  NXX51_10665 [UVS15066.1]
  NXX51_01320 [UVS13382.1]
  NXX51_16150 [UVS11459.1]
  NXX51_05240 [UVS14087.1]
  NXX51_17915 [UVS11785.1]
  NXX51_03135 [UVS13710.1]
  NXX51_16135 [UVS11457.1]
  NXX51_10380 [UVS15014.1]
  NXX51_14150 [UVS11113.1]
  NXX51_22710 [UVS12630.1]
GH23
  NXX51_11420 [UVS15202.1]
  NXX51_14770 [UVS15441.1]
GH23+CBM50
  NXX51_08610 [UVS14695.1]
GH24
  NXX51_12145 [UVS15340.1]
  NXX51_11255 [UVS15172.1]
  NXX51_12925 [UVS10890.1]
  NXX51_24110 (fragment) [UVS12868.1]
GH27
  NXX51_05705 [UVS14175.1]
GH27+CBM35
  NXX51_01910 [UVS13489.1]
  NXX51_09340 [UVS14827.1]
GH28
  NXX51_18080 [UVS11813.1]
  NXX51_09330 (fragment) [UVS14825.1]
  NXX51_09300 [UVS14822.1]
  NXX51_09180 [UVS14800.1]
  NXX51_09290 [UVS14820.1]
  NXX51_09605 [UVS14876.1]
GH29
  NXX51_06195 [UVS14266.1]
  NXX51_02135 [UVS13523.1]
  NXX51_14320 [UVS11140.1]
  NXX51_09245 [UVS14811.1]
  NXX51_22700 [UVS15486.1]
  NXX51_02815 [UVS13651.1]
  NXX51_23825 [UVS12824.1]
  NXX51_08385 [UVS15399.1]
GH30
  NXX51_05820 [UVS14197.1]
  NXX51_05900 [UVS14212.1]
  NXX51_04565 [UVS13962.1]
GH31
  NXX51_05610 [UVS14156.1]
  NXX51_04630 [UVS13975.1]
  NXX51_05605 [UVS14155.1]
  NXX51_02845 [UVS13657.1]
  NXX51_15485 [UVS11345.1]
GH31+CBM32
  NXX51_05285 [UVS14095.1]
GH32
  NXX51_05625 [UVS14159.1]
  NXX51_23435 [UVS12759.1]
  NXX51_23405 [UVS12754.1]
  NXX51_23410 [UVS15492.1]
GH35
  NXX51_09355 [UVS14830.1]
GH35+CBM32
  NXX51_02865 [UVS13661.1]
  NXX51_15245 [UVS11302.1]
GH36
  NXX51_06795 [UVS14375.1]
  NXX51_05375 [UVS14113.1]
  NXX51_05365 [UVS14111.1]
  NXX51_02140 [UVS13524.1]
GH38
  NXX51_08920 [UVS14752.1]
GH38+CBM32
  NXX51_02255 [UVS15355.1]
GH43
  NXX51_06560 [UVS14333.1]
  NXX51_03525 [UVS15361.1]
  NXX51_02720 [UVS13632.1]
  NXX51_15105 [UVS11278.1]
  NXX51_25600 [UVS13121.1]
  NXX51_02860 [UVS13660.1]
  NXX51_15610 [UVS11367.1]
  NXX51_15575 [UVS11360.1]
  NXX51_06575 [UVS14336.1]
  NXX51_02765 [UVS13641.1]
  NXX51_18065 [UVS11811.1]
  NXX51_15620 [UVS11368.1]
  NXX51_05565 (fragment) [UVS14148.1]
  NXX51_06240 [UVS14274.1]
  NXX51_03780 [UVS13823.1]
  NXX51_05490 [UVS14134.1]
  NXX51_23970 [UVS12844.1]
  NXX51_05560 (fragment) [UVS14147.1]
GH43+CBM91
  NXX51_06790 [UVS14374.1]
  NXX51_14575 [UVS11183.1]
  NXX51_09035 [UVS14772.1]
  NXX51_09595 [UVS14874.1]
  NXX51_02825 [UVS13653.1]
GH43+CBM91+GH43
  NXX51_02855 [UVS13659.1]
GH43+CBMnc
  NXX51_02830 [UVS13654.1]
GH43+GH106
  NXX51_06490 [UVS14320.1]
GH51
  NXX51_15530 [UVS11353.1]
  NXX51_05550 [UVS14145.1]
  NXX51_02850 [UVS13658.1]
GH53
  NXX51_13580 [UVS11010.1]
GH57
  NXX51_10220 [UVS14984.1]
GH66
  NXX51_05600 [UVS14154.1]
GH67
  NXX51_24260 [UVS12896.1]
GH73
  NXX51_11890 [UVS15293.1]
  NXX51_13045 [UVS10910.1]
GH73+CBM50
  NXX51_22235 [UVS12550.1]
GH76
  NXX51_04620 [UVS13973.1]
  NXX51_24265 [UVS12897.1]
  NXX51_06295 [UVS14284.1]
  NXX51_02165 [UVS13528.1]
  NXX51_24305 [UVS15501.1]
  NXX51_03725 [UVS13814.1]
  NXX51_24415 [UVS12923.1]
  NXX51_03500 [UVS13776.1]
  NXX51_02215 [UVS13538.1]
  NXX51_03485 [UVS13773.1]
GH78
  NXX51_18165 [UVS11826.1]
  NXX51_01625 [UVS13434.1]
  NXX51_18075 [UVS11812.1]
  NXX51_01620 [UVS13433.1]
GH78+GH33
  NXX51_18105 [UVS11817.1]
GH84
  NXX51_10670 [UVS15067.1]
GH88
  NXX51_14580 [UVS11184.1]
  NXX51_06485 [UVS14319.1]
  NXX51_04390 [UVS13929.1]
  NXX51_13445 [UVS10986.1]
GH89
  NXX51_16040 [UVS11441.1]
  NXX51_03175 [UVS13718.1]
GH92
  NXX51_25595 [UVS13120.1]
  NXX51_08570 [UVS14687.1]
  NXX51_23455 [UVS15494.1]
  NXX51_08585 [UVS14690.1]
  NXX51_02205 [UVS13536.1]
  NXX51_09020 [UVS14769.1]
  NXX51_00290 [UVS13203.1]
  NXX51_25565 [UVS13114.1]
  NXX51_08425 [UVS14660.1]
  NXX51_05380 [UVS14114.1]
  NXX51_02260 [UVS13546.1]
  NXX51_07905 [UVS14570.1]
  NXX51_08435 [UVS14662.1]
  NXX51_23995 [UVS12849.1]
  NXX51_09025 [UVS14770.1]
  NXX51_08420 [UVS14659.1]
  NXX51_03470 [UVS13770.1]
  NXX51_08925 [UVS14753.1]
  NXX51_24295 [UVS12903.1]
  NXX51_08565 [UVS14686.1]
  NXX51_03455 [UVS13768.1]
GH92+GH92
  NXX51_06300 [UVS14285.1]
GH95
  NXX51_05265 [UVS14092.1]
  NXX51_13480 [UVS10992.1]
  NXX51_13450 [UVS10987.1]
  NXX51_18120 [UVS15458.1]
  NXX51_05355 [UVS14109.1]
  NXX51_14155 [UVS11114.1]
  NXX51_23500 [UVS12770.1]
GH97
  NXX51_04655 [UVS13980.1]
  NXX51_02835 [UVS13655.1]
  NXX51_05315 [UVS14101.1]
  NXX51_14515 [UVS11172.1]
  NXX51_24245 [UVS12893.1]
  NXX51_12600 [UVS10833.1]
  NXX51_02630 [UVS13615.1]
  NXX51_23960 [UVS12842.1]
  NXX51_02820 [UVS13652.1]
  NXX51_19700 [UVS12098.1]
GH99
  NXX51_07925 [UVS14574.1]
GH105
  NXX51_09100 [UVS14785.1]
  NXX51_06445 [UVS14311.1]
  NXX51_02710 [UVS13631.1]
  NXX51_09540 [UVS14865.1]
  NXX51_09550 [UVS14867.1]
  NXX51_18115 [UVS11819.1]
GH105+PL33
  NXX51_06230 [UVS14272.1]
GH106
  NXX51_09285 [UVS14819.1]
  NXX51_18240 [UVS11841.1]
GH108
  NXX51_17460 [UVS11696.1]
GH109
  NXX51_09890 [UVS14928.1]
GH110
  NXX51_09935 (fragment) [UVS14936.1]
  NXX51_09930 (fragment) [UVS14935.1]
  NXX51_05330 [UVS14104.1]
GH115
  NXX51_03540 [UVS13781.1]
  NXX51_06245 [UVS14275.1]
GH116
  NXX51_06510 [UVS14324.1]
GH123
  NXX51_07320 [UVS14467.1]
GH125
  NXX51_03465 [UVS15360.1]
  NXX51_02220 [UVS13539.1]
GH127
  NXX51_18155 [UVS11824.1]
  NXX51_02770 [UVS13642.1]
GH130
  NXX51_05890 [UVS14210.1]
  NXX51_02225 [UVS13540.1]
  NXX51_18005 [UVS11801.1]
  NXX51_09030 [UVS14771.1]
GH137+GH2+CBM57+CBM97
  NXX51_18190 [UVS11831.1]
GH138
  NXX51_18185 [UVS11830.1]
GH139
  NXX51_18250 [UVS11843.1]
GH140
  NXX51_18110 [UVS11818.1]
GH141
  NXX51_15480 [UVS11344.1]
  NXX51_18160 [UVS11825.1]
GH144
  NXX51_03285 [UVS13736.1]
GH146
  NXX51_06495 [UVS14321.1]
  NXX51_14540 [UVS11177.1]
GH147
  NXX51_13600 (fragment) [UVS11014.1]
GH154
  NXX51_06470 [UVS14316.1]
  NXX51_05920 [UVS14216.1]
  NXX51_02755 [UVS13639.1]
GH159
  NXX51_06545 [UVS14331.1]
GH163
  NXX51_17995 [UVS11799.1]
GH171
  NXX51_25720 [UVS13143.1]
GH182
  NXX51_06555 [UVS14332.1]
GH195+GH43
  NXX51_23520 [UVS12773.1]
GHnc
  NXX51_13910 [UVS11070.1]
  NXX51_23470 [UVS12764.1]
GT1
  NXX51_14955 [UVS11250.1]
GT2
  NXX51_02675 [UVS13624.1]
  NXX51_20125 [UVS12168.1]
  NXX51_06710 [UVS14359.1]
  NXX51_23140 [UVS12706.1]
  NXX51_06665 [UVS14352.1]
  NXX51_22840 [UVS12652.1]
  NXX51_16605 [UVS11538.1]
  NXX51_22815 [UVS12647.1]
  NXX51_04260 [UVS13908.1]
  NXX51_16615 [UVS11540.1]
  NXX51_16220 [UVS11470.1]
  NXX51_12545 [UVS10824.1]
  NXX51_04285 [UVS13913.1]
  NXX51_22800 [UVS12644.1]
  NXX51_06675 [UVS14354.1]
  NXX51_16640 [UVS11545.1]
  NXX51_04255 [UVS13907.1]
  NXX51_06635 [UVS14346.1]
  NXX51_00045 [UVS13159.1]
  NXX51_16685 [UVS11553.1]
  NXX51_21240 [UVS12373.1]
  NXX51_16690 [UVS11554.1]
  NXX51_22820 [UVS12648.1]
  NXX51_15040 [UVS11266.1]
  NXX51_04295 [UVS13914.1]
  NXX51_21300 (fragment) [UVS12384.1]
  NXX51_04220 [UVS13902.1]
  NXX51_06305 [UVS14286.1]
  NXX51_21305 (fragment) [UVS12385.1]
  NXX51_04180 [UVS13895.1]
  NXX51_16250 [UVS11476.1]
  NXX51_21270 [UVS12379.1]
  NXX51_22825 [UVS12649.1]
  NXX51_04265 [UVS13909.1]
  NXX51_10100 [UVS14963.1]
GT3
  NXX51_20990 [UVS12331.1]
GT4
  NXX51_04280 [UVS13912.1]
  NXX51_21295 [UVS12383.1]
  NXX51_04270 [UVS13910.1]
  NXX51_21255 (fragment) [UVS12376.1]
  NXX51_06720 [UVS14361.1]
  NXX51_10105 [UVS14964.1]
  NXX51_06360 [UVS14297.1]
  NXX51_14995 (fragment) [UVS11258.1]
  NXX51_23155 [UVS12709.1]
  NXX51_04275 [UVS13911.1]
  NXX51_06310 [UVS14287.1]
  NXX51_20140 [UVS12171.1]
  NXX51_16620 [UVS11541.1]
  NXX51_15730 [UVS11389.1]
  NXX51_06730 [UVS14363.1]
  NXX51_16245 [UVS11475.1]
  NXX51_10095 [UVS14962.1]
  NXX51_10215 [UVS14983.1]
  NXX51_15745 [UVS11392.1]
  NXX51_00030 [UVS13156.1]
  NXX51_06350 [UVS14295.1]
  NXX51_20105 [UVS12164.1]
GT5
  NXX51_10230 (fragment) [UVS14986.1]
GT8
  NXX51_06680 [UVS14355.1]
GT9
  NXX51_04310 [UVS13917.1]
GT14
  NXX51_06695 [UVS14358.1]
  NXX51_04230 [UVS13903.1]
  NXX51_06690 (fragment) [UVS14357.1]
GT19
  NXX51_08635 (LpxB) [UVS14699.1]
GT28
  NXX51_03875 (MurG) [UVS13840.1]
GT30
  NXX51_07340 [UVS14471.1]
GT32
  NXX51_02245 [UVS13544.1]
  NXX51_06685 [UVS14356.1]
  NXX51_02250 [UVS13545.1]
  NXX51_22805 [UVS12645.1]
GT35
  NXX51_20985 [UVS12330.1]
GT51
  NXX51_16540 (MtgA) [UVS11526.1]
  NXX51_19400 [UVS12046.1]
  NXX51_01515 [UVS13414.1]
GT101
  NXX51_16625 [UVS11542.1]
GT119
  NXX51_03870 [UVS13839.1]
GT121
  NXX51_03440 [UVS13765.1]
  NXX51_19805 [UVS12111.1]
GT122
  NXX51_20135 [UVS12170.1]
  NXX51_22810 [UVS12646.1]
GT129
  NXX51_06715 [UVS14360.1]
GTnc
  NXX51_21915 [UVS12492.1]
  NXX51_20130 [UVS12169.1]
  NXX51_15735 [UVS11390.1]
  NXX51_16210 [UVS11468.1]
  NXX51_06725 [UVS14362.1]
  NXX51_16645 [UVS11546.1]
PL1
  NXX51_18270 [UVS11847.1]
  NXX51_09145 [UVS14793.1]
  NXX51_18055 [UVS11809.1]
  NXX51_09140 [UVS14792.1]
  NXX51_09160 [UVS14796.1]
PL8
  NXX51_04380 [UVS13928.1]
  NXX51_13455 [UVS10988.1]
  NXX51_06225 [UVS15381.1]
  NXX51_04510 [UVS13951.1]
PL9
  NXX51_09520 [UVS14861.1]
  NXX51_09585 [UVS14872.1]
PL10
  NXX51_00570 (PelA) [UVS13258.1]
PL11
  NXX51_09545 [UVS14866.1]
PL12
  NXX51_13440 [UVS10985.1]
PL13
  NXX51_13615 [UVS11016.1]
PL15
  NXX51_13415 [UVS10980.1]
PL26
  NXX51_09530 [UVS14863.1]
PL27
  NXX51_15100 [UVS11277.1]
PL29
  NXX51_04490 [UVS13947.1]
PL33
  NXX51_10745 [UVS15078.1]
CE2
  NXX51_16000 [UVS11434.1]
CE4
  NXX51_04900 [UVS14026.1]
CE7
  NXX51_01630 [UVS13435.1]
CE8
  NXX51_09105 [UVS14786.1]
CE9
  NXX51_19735 (NagA) [UVS12104.1]
  NXX51_19740 (NagA) [UVS12105.1]
CE11
  NXX51_09695 [UVS14893.1]
CE12
  NXX51_09305 [UVS14823.1]
CE12+CE12
  NXX51_09535 [UVS14864.1]
CE12+CE8
  NXX51_09115 [UVS14787.1]
CE19
  NXX51_18085 [UVS11814.1]
CE20
  NXX51_23510 [UVS12772.1]
  NXX51_18245 [UVS11842.1]
  NXX51_16080 [UVS11447.1]
  NXX51_15990 [UVS11432.1]
  NXX51_05405 [UVS14119.1]
  NXX51_09015 [UVS14768.1]
  NXX51_03140 [UVS13711.1]
  NXX51_05370 [UVS14112.1]
  NXX51_16140 [UVS15450.1]
CEnc
  NXX51_03085 [UVS13700.1]
CBM6
  NXX51_14495 (fragment) [UVS15437.1]
CBM20+CBM20+GH77
  NXX51_00020 [UVS13154.1]
CBM32
  NXX51_18740 [UVS11932.1]
  NXX51_05955 [UVS14222.1]
  NXX51_09225 [UVS14808.1]
  NXX51_00265 [UVS13198.1]
  NXX51_08755 [UVS14721.1]
  NXX51_05950 [UVS14221.1]
  NXX51_13320 [UVS10963.1]
CBM40+GH33
  NXX51_13835 [UVS11057.1]
CBM50
  NXX51_08240 [UVS14628.1]
  NXX51_18495 [UVS11889.1]
CBM50+CBM50+CBM50
  NXX51_20295 [UVS12200.1]
CBM51+GH27
  NXX51_03165 [UVS13716.1]
CBM62
  NXX51_19820 [UVS12114.1]
CBM93+GH33
  NXX51_16130 [UVS11456.1]
CBMnc
  NXX51_03410 [UVS13760.1]
  NXX51_23490 [UVS12768.1]
  NXX51_04025 [UVS13868.1]
  NXX51_10170 [UVS15405.1]
  NXX51_06590 [UVS14339.1]
  NXX51_09895 [UVS14929.1]
  NXX51_10050 [UVS14953.1]

Name of this entry: Bacteroides thetaiotaomicron BFG-264.